D-ribose degradation in Adhaeribacter radiodurans

Class: Carbohydrate metabolism. Proteins placed by automatic annotation (unreviewed entries).

Sub-pathway: D-ribose 5-phosphate from beta-D-ribopyranose
Step 2 of 2: ribokinase (EC 2.7.1.15). Genes: rbsK (HUW48_21255, A0A7L7LCH1)
  D-ribose + ATP = D-ribose 5-phosphate + ADP + H(+) [RHEA:13697]
